Organism: Paraburkholderia monticola. Proteins placed by automatic annotation (unreviewed entries).

Other members. Genes: CI15_15050 (A0A149PQZ4), CI15_15055 (A0A149PR29)

Pathway: methylamine degradation (one-carbon metabolism) in Paraburkholderia monticola.
